Proline biosynthesis in Segatella copri DSM 18205

Genome GCF_020735445.1 (Bacteroidota); 3 of 4 orthologous groups present.

- ProB, Glutamate 5-kinase (COG0263; EC 2.7.2.11): LK433_RS00805 (WP_006847544.1, 259 aa)
- ProA, Gamma-glutamyl phosphate reductase (COG0014; EC 1.2.1.41): LK433_RS00850 (WP_006847557.1, 428 aa)
- ProC, Pyrroline-5-carboxylate reductase (COG0345; EC 1.5.1.2): LK433_RS00790 (WP_006847541.1, 260 aa)
Not found in this genome: OCDMu (COG2423)
